Pentose phosphate pathway in Blautia wexlerae ERR1022296
Subsystem of AGORA2 Blautia wexlerae ERR1022296, a genome-scale metabolic model of Blautia wexlerae ERR1022296, version 2.01. It holds 17 reactions and 19 genes.

reaction | equation | compartment | EC | gene rule | PMID
EDA_R: 2-dehydro-3-deoxy-D-gluconate-6-phosphate | 2-Dehydro-3-deoxy-D-gluconate 6-phosphate <=> Glyceraldehyde 3-phosphate + Pyruvate | cytosol | 4.1.2.14 | ERR1022296.contigs.RAST.CDS.1391 and ERR1022296.contigs.RAST.CDS.1391 | -
TALA: Transaldolase | Glyceraldehyde 3-phosphate + Sedoheptulose 7-phosphate <=> D-Erythrose 4-phosphate + D-Fructose 6-phosphate | cytosol | 2.2.1.2 | ERR1022296.contigs.RAST.CDS.1539 | -
FBA3: Sedoheptulose 1,7-bisphosphate D-glyceraldehyde-3-phosphate-lyase | Sedoheptulose 1,7-bisphosphate <=> Dihydroxyacetone phosphate + D-Erythrose 4-phosphate | cytosol | 4.1.2.13 | ERR1022296.contigs.RAST.CDS.1787 | -
TKT2: Transketolase | D-Erythrose 4-phosphate + D-xylulose 5-phosphate(2-) <=> D-Fructose 6-phosphate + Glyceraldehyde 3-phosphate | cytosol | 2.2.1.1 | ERR1022296.contigs.RAST.CDS.1537 or ERR1022296.contigs.RAST.CDS.1538 | -
TKT1: Transketolase | alpha-D-Ribose 5-phosphate + D-xylulose 5-phosphate(2-) <=> Glyceraldehyde 3-phosphate + Sedoheptulose 7-phosphate | cytosol | 2.2.1.1 | ERR1022296.contigs.RAST.CDS.1537 or ERR1022296.contigs.RAST.CDS.1538 | -
PFK_3: ATPSedoheptulose 7-phosphate 1-phosphotransferase | ATP + Sedoheptulose 7-phosphate => ADP + H+ + Sedoheptulose 1,7-bisphosphate | cytosol | 2.7.1.11 | ERR1022296.contigs.RAST.CDS.3516 or ERR1022296.contigs.RAST.CDS.1739 or ERR1022296.contigs.RAST.CDS.1573 or ERR1022296.contigs.RAST.CDS.311 or ERR1022296.contigs.RAST.CDS.1300 | -
PGL: 6-Phosphogluconolactonase | 6-phospho-D-glucono-1,5-lactone + H2O => 6-Phospho-D-gluconate + H+ | cytosol | 3.1.1.31 | ERR1022296.contigs.RAST.CDS.2939 | -
PPM: Phosphopentomutase | alpha-D-Ribose 1-phosphate <=> alpha-D-Ribose 5-phosphate | cytosol | 5.4.2.-, 5.4.2.2, 5.4.2.7 | ERR1022296.contigs.RAST.CDS.1607 | -
PRPPS: Phosphoribosylpyrophosphate Synthetase | ATP + alpha-D-Ribose 5-phosphate <=> AMP + H+ + 5-Phospho-alpha-D-ribose 1-diphosphate | cytosol | 2.7.6.1 | ERR1022296.contigs.RAST.CDS.3529 or ERR1022296.contigs.RAST.CDS.2481 | -
RPI: Ribose-5-Phosphate Isomerase | alpha-D-Ribose 5-phosphate <=> D-ribulose 5-phosphate(2-) | cytosol | 5.3.1.6 | ERR1022296.contigs.RAST.CDS.1771 | -
RPE: Ribulose 5-Phosphate 3-Epimerase | D-ribulose 5-phosphate(2-) <=> D-xylulose 5-phosphate(2-) | cytosol | 5.1.3.1 | ERR1022296.contigs.RAST.CDS.2152 | -
XU5PG3PL: D-Xylulose 5-phosphate D-glyceraldehyde-3-phosphate-lyase | phosphate + D-xylulose 5-phosphate(2-) => Acetyl phosphate + Glyceraldehyde 3-phosphate + H2O | cytosol | 4.1.2.22 | ERR1022296.contigs.RAST.CDS.1354 | -
RBK: Ribokinase | ATP + D-ribose => ADP + H+ + alpha-D-Ribose 5-phosphate | cytosol | 2.7.1.15 | - | -
RBK_D: D-Ribulokinase | ATP + D-ribulose => ADP + H+ + D-ribulose 5-phosphate(2-) | cytosol | 2.7.1.47 | ERR1022296.contigs.RAST.CDS.3140 | -
RBK_L1: L-ribulokinase (L-ribulose) | ATP + L-Ribulose => ADP + H+ + L-Ribulose 5-phosphate | cytosol | 2.7.1.16 | ERR1022296.contigs.RAST.CDS.3140 | -
XYLK: Xylulokinase | ATP + D-xylulose => ADP + H+ + D-xylulose 5-phosphate(2-) | cytosol | 2.7.1.17 | ERR1022296.contigs.RAST.CDS.624 | -
r0570: 2-Deoxy-D-Ribose 1-Phosphate 1, 5-Phosphomutase Ec:5.4.2.7 | 2-Deoxy-D-ribose 1-phosphate <=> 2-deoxy-D-ribose 5-phosphate(2-) | cytosol | 5.4.2.7 | ERR1022296.contigs.RAST.CDS.1607 | -

Genes: ERR1022296.contigs.RAST.CDS.1391, ERR1022296.contigs.RAST.CDS.1787, ERR1022296.contigs.RAST.CDS.3516, ERR1022296.contigs.RAST.CDS.1739, ERR1022296.contigs.RAST.CDS.1573, ERR1022296.contigs.RAST.CDS.311, ERR1022296.contigs.RAST.CDS.1300, ERR1022296.contigs.RAST.CDS.2939, ERR1022296.contigs.RAST.CDS.1607, ERR1022296.contigs.RAST.CDS.3529, ERR1022296.contigs.RAST.CDS.2481, ERR1022296.contigs.RAST.CDS.3140, ERR1022296.contigs.RAST.CDS.2152, ERR1022296.contigs.RAST.CDS.1771, ERR1022296.contigs.RAST.CDS.1539, ERR1022296.contigs.RAST.CDS.1537, ERR1022296.contigs.RAST.CDS.1538, ERR1022296.contigs.RAST.CDS.1354, ERR1022296.contigs.RAST.CDS.624